Organism: Ichthyenterobacterium magnum. Proteins placed by automatic annotation (unreviewed entries).

Sub-pathway: S-adenosyl-L-methionine from L-methionine
Step 1 of 1: methionine adenosyltransferase (EC 2.5.1.6). Genes: metK (BXY80_2371, A0A420DG28)
  L-methionine + ATP + H2O = S-adenosyl-L-methionine + phosphate + diphosphate [RHEA:21080]

Pathway: S-adenosyl-L-methionine biosynthesis (amino-acid biosynthesis) in Ichthyenterobacterium magnum.
